Organism: Panicum hallii
Source: MapMan bin assignment (PLAZA 5.0)

Genes assigned to this bin (1):
- Pahal.2G029400

MapMan bin: Cell cycle organisation > mitosis and meiosis > meiotic recombination > meiotic crossover > class II interference-insensitive crossover pathway > MUS81-independent pathway > meiotic crossover formation factor (FANCD2)
Identifier: 13.3.5.5.2.2.2
Parent bin: Cell cycle organisation > mitosis and meiosis > meiotic recombination > meiotic crossover > class II interference-insensitive crossover pathway > MUS81-independent pathway
